N(7)-methylguanine-tRNA biosynthesis in Grifola frondosa

Class: tRNA modification. Proteins placed by automatic annotation (unreviewed entries).

Other members. Genes: TRM82 (A0H81_13103, A0A1C7LQ65)
